Organism: Leptospira andrefontaineae. Proteins placed by automatic annotation (unreviewed entries).

Sub-pathway: L-valine from pyruvate
Step 1 of 4: acetolactate synthase (EC 2.2.1.6). Genes: ilvN (EHO65_03665, A0A4R9HB60), ilvB (EHO65_03660, A0A4R9HBD7), ilvB (EHO65_00940, A0A4R9HCR8)
  2 pyruvate + H(+) = (2S)-2-acetolactate + CO2 [RHEA:25249]
Step 2 of 4: ketol-acid reductoisomerase (NADP(+)) (EC 1.1.1.86); ketol-acid reductoisomerase [NAD(P)(+)] (EC 1.1.1.383). Genes: ilvC (EHO65_15640, A0A4R9H0T3)
  (2R)-2,3-dihydroxy-3-methylbutanoate + NADP(+) = (2S)-2-acetolactate + NADPH + H(+) [RHEA:22068]
  (2R,3R)-2,3-dihydroxy-3-methylpentanoate + NADP(+) = (S)-2-ethyl-2-hydroxy-3-oxobutanoate + NADPH + H(+) [RHEA:13493]
Step 3 of 4: dihydroxy-acid dehydratase (EC 4.2.1.9). Genes: ilvD (EHO65_11390, A0A4R9H4G5)
  (2R,3R)-2,3-dihydroxy-3-methylpentanoate = (S)-3-methyl-2-oxopentanoate + H2O [RHEA:27694]
  (2R)-2,3-dihydroxy-3-methylbutanoate = 3-methyl-2-oxobutanoate + H2O [RHEA:24809]
Step 4 of 4: branched-chain-amino-acid transaminase (EC 2.6.1.42). Genes: ilvE (EHO65_16105, A0A4R9H153)
  L-valine + 2-oxoglutarate = 3-methyl-2-oxobutanoate + L-glutamate [RHEA:24813]
  L-isoleucine + 2-oxoglutarate = (S)-3-methyl-2-oxopentanoate + L-glutamate [RHEA:24801]
  L-leucine + 2-oxoglutarate = 4-methyl-2-oxopentanoate + L-glutamate [RHEA:18321]

Pathway: L-valine biosynthesis (amino-acid biosynthesis) in Leptospira andrefontaineae.
